Organism: Diploscapter pachys. Proteins placed by automatic annotation (unreviewed entries).

Sub-pathway: pyridoxal 5'-phosphate from pyridoxal
Step 1 of 1: pyridoxal kinase (EC 2.7.1.35). Genes: WR25_07713 (A0A2A2L175)
  pyridoxal + ATP = pyridoxal 5'-phosphate + ADP + H(+) [RHEA:10224]
  pyridoxamine + ATP = pyridoxamine 5'-phosphate + ADP + H(+) [RHEA:25104]
  pyridoxine + ATP = pyridoxine 5'-phosphate + ADP + H(+) [RHEA:25108]

Sub-pathway: pyridoxal 5'-phosphate from pyridoxine 5'-phosphate
Step 1 of 1: pyridoxal 5'-phosphate synthase (EC 1.4.3.5). Genes: WR25_05147 (A0A2A2K008), WR25_03396 (A0A2A2LT93)
  pyridoxine 5'-phosphate + O2 = pyridoxal 5'-phosphate + H2O2 [RHEA:15149]
  pyridoxamine 5'-phosphate + O2 + H2O = pyridoxal 5'-phosphate + H2O2 + NH4(+) [RHEA:15817]

Not placed at a step:
Other members. Genes: WR25_19224 (A0A2A2JYD8)

Pathway: pyridoxal 5'-phosphate salvage (cofactor metabolism) in Diploscapter pachys.
